# Aminoacyl-tRNA biosynthesis - Halorussus salilacus
KEGG pathway hayc00970
Organism: Halorussus salilacus (Prokaryotes > Archaea > Methanobacteriota > Halorussus)
The steps and any description are KEGG's general ones. This genome's genes are matched to them by orthology.
Class: Genetic Information Processing > Translation

Reactions
L-Asparaginyl-tRNA(Asn) => L-Aspartyl-tRNA(Asn). L-Asparaginyl-tRNA(Asn) + L-Glutamate + Orthophosphate + ADP <=> L-Aspartyl-tRNA(Asn) + L-Glutamine + ATP + H2O (R04212, EC 6.3.5.6). Catalysed by aspartyl-tRNA(Asn)/glutamyl-tRNA(Gln) amidotransferase subunit A: gatA (NGM10_01670); aspartyl-tRNA(Asn)/glutamyl-tRNA(Gln) amidotransferase subunit B: gatB (NGM10_05285); aspartyl-tRNA(Asn)/glutamyl-tRNA(Gln) amidotransferase subunit C: gatC (NGM10_01665).
Glutaminyl-tRNA => L-Glutamyl-tRNA(Gln). Glutaminyl-tRNA + L-Glutamate + Orthophosphate + ADP <=> L-Glutamyl-tRNA(Gln) + L-Glutamine + ATP + H2O (R03905, EC 6.3.5.7). Catalysed by aspartyl-tRNA(Asn)/glutamyl-tRNA(Gln) amidotransferase subunit A: gatA; aspartyl-tRNA(Asn)/glutamyl-tRNA(Gln) amidotransferase subunit B: gatB; aspartyl-tRNA(Asn)/glutamyl-tRNA(Gln) amidotransferase subunit C: gatC.
L-Glutamate => L-Glutamyl-tRNA(Glu). tRNA(Glu) + L-Glutamate + ATP <=> L-Glutamyl-tRNA(Glu) + Diphosphate + AMP (R05578, EC 6.1.1.17). Catalysed by glutamyl-tRNA synthetase: NGM10_14585.

Other genes on the map
NGM10_03515: tRNA-Ala [K14218]
NGM10_06360: tRNA-Ala [K14218]
NGM10_08405: tRNA-Ala [K14218]
NGM10_02855: tRNA-Arg [K14219]
NGM10_02950: tRNA-Arg [K14219]
NGM10_07290: tRNA-Arg [K14219]
NGM10_07360: tRNA-Arg [K14219]
NGM10_08040: tRNA-Arg [K14219]
NGM10_06735: tRNA-Asn [K14220]
NGM10_06460: tRNA-Asp [K14221]
NGM10_06470: tRNA-Asp [K14221]
NGM10_08390: tRNA-Cys [K14222]
NGM10_03850: tRNA-Gln [K14223]
NGM10_08545: tRNA-Gln [K14223]
NGM10_02095: tRNA-Glu [K14224]
NGM10_13745: tRNA-Glu [K14224]
NGM10_03385: tRNA-Gly [K14225]
NGM10_10735: tRNA-Gly [K14225]
NGM10_12695: tRNA-Gly [K14225]
NGM10_09575: tRNA-His [K14226]
NGM10_12515: tRNA-Ile [K14227]
NGM10_02665: tRNA-Leu [K14228]
NGM10_12900: tRNA-Leu [K14228]
NGM10_13680: tRNA-Leu [K14228]
NGM10_14225: tRNA-Leu [K14228]
NGM10_14805: tRNA-Leu [K14228]
NGM10_00970: tRNA-Lys [K14229]
NGM10_06975: tRNA-Lys [K14229]
NGM10_03420: tRNA-Met [K14230]
NGM10_06740: tRNA-Ile [K14230]
NGM10_13215: tRNA-Met [K14230]
NGM10_06665: tRNA-Phe [K14231]
NGM10_09635: tRNA-Pro [K14232]
NGM10_11545: tRNA-Pro [K14232]
NGM10_12385: tRNA-Pro [K14232]
NGM10_00065: tRNA-Ser [K14233]
NGM10_02640: tRNA-Ser [K14233]
NGM10_05540: tRNA-Ser [K14233]
NGM10_08205: tRNA-Ser [K14233]
NGM10_02465: tRNA-Thr [K14234]
NGM10_10760: tRNA-Thr [K14234]
NGM10_15590: tRNA-Thr [K14234]
NGM10_00935: tRNA-Trp [K14235]
NGM10_05790: tRNA-Tyr [K14236]
NGM10_07375: tRNA-Val [K14237]
NGM10_13155: tRNA-Val [K14237]
NGM10_13975: tRNA-Val [K14237]
